Peptidoglycan recycling in Paenibacillus protaetiae

Class: Cell wall biogenesis. Proteins placed by automatic annotation (unreviewed entries).

Member: anhydro-N-acetylmuramic acid kinase (EC 2.7.1.170). Genes: anmK (ET464_11945, A0A4P6EZZ6)
  1,6-anhydro-N-acetyl-beta-muramate + ATP + H2O = N-acetyl-D-muramate 6-phosphate + ADP + H(+) [RHEA:24952]
